Glycine cleavage in Fluoribacter dumoffii Tex-KL

Genome GCF_000236145.1 (Gammaproteobacteria); 5 of 5 orthologous groups present.

- GcvP1, Glycine cleavage system protein P (pyridoxal-binding), N-terminal domain (COG0403; EC 1.4.4.2): KQQ_RS15995 (WP_010655190.1, 459 aa)
  N(6)-[(R)-lipoyl]-L-lysyl-[glycine-cleavage complex H protein] + glycine + H(+) = N(6)-[(R)-S(8)-aminomethyldihydrolipoyl]-L-lysyl-[glycine-cleavage complex H protein] + CO2
- GcvP2, Glycine cleavage system protein P (pyridoxal-binding), C-terminal domain (COG1003; EC 1.4.4.2): KQQ_RS16005 (WP_010655192.1, 486 aa)
  N(6)-[(R)-lipoyl]-L-lysyl-[glycine-cleavage complex H protein] + glycine + H(+) = N(6)-[(R)-S(8)-aminomethyldihydrolipoyl]-L-lysyl-[glycine-cleavage complex H protein] + CO2
- GcvT, Glycine cleavage system protein T (aminomethyltransferase) (COG0404; EC 2.1.2.10): KQQ_RS15985 (WP_010655188.1, 360 aa)
  N(6)-[(R)-S(8)-aminomethyldihydrolipoyl]-L-lysyl-[protein] + (6S)-5,6,7,8-tetrahydrofolate = N(6)-[(R)-dihydrolipoyl]-L-lysyl-[protein] + (6R)-5,10-methylene-5,6,7,8-tetrahydrofolate + NH4(+)
- GcvH, Glycine cleavage system protein H (lipoate-binding) (COG0509): KQQ_RS15990 (WP_010655189.1, 125 aa)
- Lpd, Dihydrolipoyl dehydrogenase (COG1249; EC 1.8.1.4): KQQ_RS08600 (WP_010653810.1, 476 aa), KQQ_RS12610 (WP_010654556.1, 452 aa), KQQ_RS12900 (WP_010654609.1, 469 aa)
  N(6)-[(R)-dihydrolipoyl]-L-lysyl-[protein] + NAD(+) = N(6)-[(R)-lipoyl]-L-lysyl-[protein] + NADH + H(+)
